A KEGG organism pathway
Organism: Encephalitozoon hellem (Eukaryotes > Fungi > Fungi incertae sedis > Microsporidia)
Derived from the reference map by orthology, which does not show that the pathway is active here.

## Genes
* EHEL_010980: SCF ubiquitin ligase and anaphase-promoting complex protein [K03868; EC 2.3.2.32]
* EHEL_010310: DNA repair protein RAD4 [K10838]
* EHEL_090410: superfamily II DNA/RNA helicase [K10841]
* EHEL_030170: RNA polymerase II large subunit Rpb1 [K03006; EC 2.7.7.6]
* EHEL_100240: DNA-directed RNA polymerase subunit B [K03010; EC 2.7.7.6]
* EHEL_060550: DNA-directed RNA polymerase II subunit RPB3 [K03011]
* EHEL_080730: RNA polymerase II subunit Rpb4 [K03012]
* EHEL_070940: DNA-directed RNA polymerase subunit Rpb5 [K03013]
* EHEL_080240: DNA-directed RNA polymerase [K03014]
* EHEL_071730: RNA polymerase II subunit 7 [K03015]
* EHEL_070810: RNA polymerase subunit Rpb8 [K03016]
* EHEL_111290: putative DNA-directed RNA polymerase transcription initiation factor [K03017]
* EHEL_060250: DNA-directed RNA polymerase II subunit Rpb10 [K03007]
* EHEL_050310: RNA polymerase II subunit Rpb11 [K03008]
* EHEL_021380: serine/threonine kinase [K02202; EC 2.7.11.22, 2.7.11.23]
* EHEL_110100: putative CDK-activating kinase assembly factor MAT1 [K10842]
* EHEL_010940: Rad25-like DNA repair helicase [K10843; EC 5.6.2.4]
* EHEL_060120: Rad3-like DNA repair helicase [K10844; EC 5.6.2.3]
* EHEL_040210: RNA polymerase II transcription initiation/nucleotide excision repair factor TFIIH subunit SSL1 [K03142]
* EHEL_070850: RNA polymerase II transcription initiation/nucleotide excision repair factor TFIIH subunit TFB4 [K03143]
* EHEL_010530: RNA polymerase II transcription initiation/nucleotide excision repair factor TFIIH subunit TFB2 [K03144]
* EHEL_101190: Rad14-like DNA excision repair protein [K10847]
* EHEL_100600: replication factor A protein 1 [K07466]
* EHEL_060290: single-stranded DNA-binding replication protein A medium subunit [K10739]
* EHEL_080720: ERCC4-type nuclease [K10848; EC 3.1.-.-]
* EHEL_101350: nucleotide excision repair endonuclease NEF1 subunit RAD10 [K10849]
* EHEL_090430: DNA polymerase type-B delta catalytic subunit [K02327; EC 2.7.7.7]
* EHEL_090740: DNA polymerase delta subunit B [K02328]
* EHEL_101230: DNA polymerase epsilon [K02324; EC 2.7.7.7]
* EHEL_050370: DNA polymerase alpha/epsilon-like protein [K02325; EC 2.7.7.7]
* EHEL_051130: putative proliferating cell nuclear antigen [K04802]
* EHEL_051660: putative DNA replication factor C complex large subunit [K10754]
* EHEL_020610: hypothetical protein [K10755]
* EHEL_091350: replication factor C small subunit [K10755]
* EHEL_020220: replication factor C small subunit [K10756]
* EHEL_100780: replication factor C small subunit [K10756]
* EHEL_021150: DNA ligase [K10747; EC 6.5.1.1, 6.5.1.6, 6.5.1.7]

The pathway described above: Nucleotide excision repair - Encephalitozoon hellem
KEGG pathway ehe03420
Class: Genetic Information Processing > Replication and repair

Nucleotide excision repair (NER) is a mechanism to recognize and repair bulky DNA damage caused by compounds, environmental carcinogens, and exposure to UV-light. In humans hereditary defects in the NER pathway are linked to at least three diseases: xeroderma pigmentosum (XP), Cockayne syndrome (CS), and trichothiodystrophy (TTD). The repair of damaged DNA involves at least 30 polypeptides within two different sub-pathways of NER known as transcription-coupled repair (TCR-NER) and global genome repair (GGR-NER). TCR refers to the expedited repair of lesions located in the actively transcribed strand of genes by RNA polymerase II (RNAP II). In GGR-NER the first step of damage recognition involves XPC-hHR23B complex together with XPE complex (in prokaryotes, uvrAB complex). The following steps of GGR-NER and TCR-NER are similar.
